GMP biosynthesis in Trichoplax adhaerens

Class: Purine metabolism. Proteins placed by automatic annotation (unreviewed entries).

Other members. Genes: TRIADDRAFT_26341 (B3S031), TRIADDRAFT_35073 (B3SFL0)
